Ether lipid metabolism - Desulfococcus multivorans
KEGG pathway dml00565
Organism: Desulfococcus multivorans (Prokaryotes > Bacteria > Thermodesulfobacteriota > Desulfococcus)
Genes are placed on KEGG's reference pathway by orthology. The organism may not use every step.
Class: Metabolism > Lipid metabolism

Reactions:
* O-1-Alk-1-enyl-2-acyl-sn-glycero-3-phosphoethanolamine => 1-(1-Alkenyl)-sn-glycero-3-phosphoethanolamine. O-1-Alk-1-enyl-2-acyl-sn-glycero-3-phosphoethanolamine + H2O <=> 1-(1-Alkenyl)-sn-glycero-3-phosphoethanolamine + Carboxylate (R07379, EC 3.1.1.4). Catalysed by phospholipase A1/A2: Dmul_00270.
* O-1-Alk-1-enyl-2-acyl-sn-glycero-3-phosphoethanolamine => 2-Acyl-1-(1-alkenyl)-sn-glycero-3-phosphate. O-1-Alk-1-enyl-2-acyl-sn-glycero-3-phosphoethanolamine + H2O <=> 2-Acyl-1-(1-alkenyl)-sn-glycero-3-phosphate + Ethanolamine (R07385, EC 3.1.4.4). Catalysed by phospholipase D1/2: Dmul_14820.
* 1-Radyl-2-acyl-sn-glycero-3-phosphocholine => 1-Organyl-2-lyso-sn-glycero-3-phosphocholine. 1-Radyl-2-acyl-sn-glycero-3-phosphocholine + H2O <=> 1-Organyl-2-lyso-sn-glycero-3-phosphocholine + Carboxylate (R07387, EC 3.1.1.4). Catalysed by phospholipase A1/A2: Dmul_00270.
